Organism: Brachypodium distachyon
Source: MapMan bin assignment (PLAZA 5.0)

Genes assigned to this bin (1):
- LOC100829216 (dihydroxy-acid dehydratase, chloroplastic)

MapMan bin: Amino acid metabolism > biosynthesis > aspartate family > aspartate-derived amino acids > isoleucine > dihydroxy-acid dehydratase
Identifier: 4.1.2.2.8.5
Parent bin: Amino acid metabolism > biosynthesis > aspartate family > aspartate-derived amino acids > isoleucine
